Organism: Vallitalea guaymasensis. Proteins placed by automatic annotation (unreviewed entries).

Sub-pathway: L-leucine from 3-methyl-2-oxobutanoate
Step 1 of 4: 2-isopropylmalate synthase (EC 2.3.3.13). Genes: leuA (HYG85_20965, A0A8J8MEM2)
  3-methyl-2-oxobutanoate + acetyl-CoA + H2O = (2S)-2-isopropylmalate + CoA + H(+) [RHEA:21524]
Step 2 of 4: 3-isopropylmalate dehydratase (EC 4.2.1.33). Genes: leuC (HYG85_19335, A0A8J8SDQ2), leuD (HYG85_19340, A0A8J8SDW9)
  (2R,3S)-3-isopropylmalate = (2S)-2-isopropylmalate [RHEA:32287]
Step 3 of 4: 3-isopropylmalate dehydrogenase (EC 1.1.1.85). Genes: leuB (HYG85_19345, A0A8J8SDY4)
  (2R,3S)-3-isopropylmalate + NAD(+) = 4-methyl-2-oxopentanoate + CO2 + NADH [RHEA:32271]
Step 4 of 4: branched-chain-amino-acid transaminase (EC 2.6.1.42). Genes: HYG85_16605 (A0A8J8MCM5)
  L-leucine + 2-oxoglutarate = 4-methyl-2-oxopentanoate + L-glutamate [RHEA:18321]
  L-isoleucine + 2-oxoglutarate = (S)-3-methyl-2-oxopentanoate + L-glutamate [RHEA:24801]
  L-valine + 2-oxoglutarate = 3-methyl-2-oxobutanoate + L-glutamate [RHEA:24813]

Pathway: L-leucine biosynthesis (amino-acid biosynthesis) in Vallitalea guaymasensis.
